L-methionine biosynthesis via salvage pathway in Amylolactobacillus amylophilus DSM 20533 = JCM 1125

Class: Amino-acid biosynthesis. Proteins placed by automatic annotation (unreviewed entries).

Other members. Genes: FD40_GL000531 (A0A0R1YJT1), LA20533_07575 (A0A1L6XDR0)
